A KEGG organism pathway
Organism: Methylobacterium oryzae (Prokaryotes > Bacteria > Alphaproteobacteria > Methylobacterium)
The steps and any description are KEGG's general ones. This genome's genes are matched to them by orthology.

[Reaction sequence 1]
1) Tetrahydrofolate <=> 5,10-Methylenetetrahydrofolate. 5,10-Methylenetetrahydrofolate + Glycine + H2O <=> Tetrahydrofolate + L-Serine (R00945, EC 2.1.2.1). Catalysed by glycine hydroxymethyltransferase: MOC_4517.
2) 5,10-Methylenetetrahydrofolate <=> 5,10-Methenyltetrahydrofolate. 5,10-Methylenetetrahydrofolate + NADP+ <=> 5,10-Methenyltetrahydrofolate + NADPH (R01220, EC 1.5.1.5). Catalysed by methylenetetrahydrofolate/methylenetetrahydromethanopterin dehydrogenase (NADP+): MOC_4192.
3) 5,10-Methenyltetrahydrofolate <=> 10-Formyltetrahydrofolate. 5,10-Methenyltetrahydrofolate + H2O <=> 10-Formyltetrahydrofolate + H+ (R01655, EC 3.5.4.9). Catalysed by methenyltetrahydrofolate cyclohydrolase: MOC_4191.
4) 10-Formyltetrahydrofolate <=> Tetrahydrofolate. Tetrahydrofolate + Formate + ATP <=> ADP + Orthophosphate + 10-Formyltetrahydrofolate (R00943, EC 6.3.4.3). Catalysed by formate--tetrahydrofolate ligase: MOC_4774.

[Further reactions]
* 5-Methyltetrahydrofolate <=> Tetrahydrofolate. 5-Methyltetrahydrofolate + L-Homocysteine <=> Tetrahydrofolate + L-Methionine (R00946, EC 2.1.1.13). Catalysed by 5-methyltetrahydrofolate--homocysteine methyltransferase: metH (MOC_2524).
* 5,10-Methylenetetrahydrofolate <=> Dihydrofolate. dUMP + 5,10-Methylenetetrahydrofolate <=> Dihydrofolate + dTMP (R02101, EC 2.1.1.45). Catalysed by thymidylate synthase: thyA (MOC_5183).
* Dihydrofolate <=> Tetrahydrofolate. Tetrahydrofolate + NAD+ <=> Dihydrofolate + NADH + H+ (R00936, EC 1.5.1.3). Catalysed by dihydrofolate reductase: MOC_5184.
* Dihydrofolate <=> Tetrahydrofolate. Tetrahydrofolate + NADP+ <=> Dihydrofolate + NADPH + H+ (R00939, EC 1.5.1.3). Catalysed by dihydrofolate reductase: MOC_5184.
* 5,10-Methylenetetrahydrofolate => 5-Methyltetrahydrofolate. 5-Methyltetrahydrofolate + NAD+ <=> 5,10-Methylenetetrahydrofolate + NADH + H+ (R07168, EC 1.5.1.54). Catalysed by methylenetetrahydrofolate reductase (NADH): metF (MOC_2525).
* Folinic acid => 5,10-Methenyltetrahydrofolate. ATP + Folinic acid + H+ <=> ADP + Orthophosphate + 5,10-Methenyltetrahydrofolate (R02301, EC 6.3.3.2). Catalysed by 5-formyltetrahydrofolate cyclo-ligase: MOC_5931.
* 5,10-Methenyltetrahydrofolate => Tetrahydrofolate. 5'-Phosphoribosylglycinamide + 5,10-Methenyltetrahydrofolate + H2O <=> 5'-Phosphoribosyl-N-formylglycinamide + Tetrahydrofolate (R04326, EC 2.1.2.2). Catalysed by phosphoribosylglycinamide formyltransferase 1: purN (MOC_0647).
* 10-Formyltetrahydrofolate => Tetrahydrofolate. L-Methionyl-tRNA + 10-Formyltetrahydrofolate <=> Tetrahydrofolate + N-Formylmethionyl-tRNA (R03940, EC 2.1.2.9). Catalysed by methionyl-tRNA formyltransferase: MOC_6209, MOC_3153, fmt (MOC_3531), MOC_1159.
* 10-Formyltetrahydrofolate <=> Tetrahydrofolate. 10-Formyltetrahydrofolate + 5'-Phosphoribosylglycinamide <=> Tetrahydrofolate + 5'-Phosphoribosyl-N-formylglycinamide (R04325, EC 2.1.2.2). Catalysed by phosphoribosylglycinamide formyltransferase 1: purN.
* 10-Formyltetrahydrofolate <=> Tetrahydrofolate. 10-Formyltetrahydrofolate + 1-(5'-Phosphoribosyl)-5-amino-4-imidazolecarboxamide <=> Tetrahydrofolate + 1-(5'-Phosphoribosyl)-5-formamido-4-imidazolecarboxamide (R04560, EC 2.1.2.3). Catalysed by phosphoribosylaminoimidazolecarboxamide formyltransferase / IMP cyclohydrolase: purH (MOC_6175).
* Folate => Tetrahydrofolate. Tetrahydrofolate + 2 NAD+ <=> Folate + 2 NADH + 2 H+ (R00937, EC 1.5.1.3). Catalysed by dihydrofolate reductase: MOC_5184.
* Folate => Tetrahydrofolate. Tetrahydrofolate + 2 NADP+ <=> Folate + 2 NADPH + 2 H+ (R00940, EC 1.5.1.3). Catalysed by dihydrofolate reductase: MOC_5184.
* Folate <=> Dihydrofolate. Dihydrofolate + NAD+ <=> Folate + NADH + H+ (R02235, EC 1.5.1.3). Catalysed by dihydrofolate reductase: MOC_5184.
* Folate <=> Dihydrofolate. Dihydrofolate + NADP+ <=> Folate + NADPH + H+ (R02236, EC 1.5.1.3). Catalysed by dihydrofolate reductase: MOC_5184.

The pathway described above: One carbon pool by folate - Methylobacterium oryzae
KEGG pathway mor00670
Class: Metabolism > Metabolism of cofactors and vitamins

[Modules complete in this genome]
* Tetrahydrofolate biosynthesis, GTP => THF (M00126)
* C1-unit interconversion, prokaryotes (M00140)
